A KEGG organism pathway
Organism: Marinobacter sp. JH2 (Prokaryotes > Bacteria > other Gammaproteobacteria > Marinobacter)
Genes are placed on KEGG's reference pathway by orthology. The organism may not use every step.

Reaction sequence 1 (genes listed for only part of it)
1) UDP-N-acetyl-alpha-D-glucosamine => UDP-3-O-(3-hydroxytetradecanoyl)-N-acetylglucosamine. (3R)-3-Hydroxytetradecanoyl-[acyl-carrier protein] + UDP-N-acetyl-alpha-D-glucosamine <=> Acyl-carrier protein + UDP-3-O-(3-hydroxytetradecanoyl)-N-acetylglucosamine (R04567, EC 2.3.1.129). Catalysed by UDP-N-acetylglucosamine acyltransferase: lpxA (MARI_05280).
2) UDP-3-O-(3-hydroxytetradecanoyl)-N-acetylglucosamine => UDP-3-O-(3-hydroxytetradecanoyl)-D-glucosamine. UDP-3-O-(3-hydroxytetradecanoyl)-N-acetylglucosamine + H2O <=> UDP-3-O-(3-hydroxytetradecanoyl)-D-glucosamine + Acetate (R04587, EC 3.5.1.108). Catalysed by UDP-3-O-[3-hydroxymyristoyl] N-acetylglucosamine deacetylase: lpxC (MARI_21370).
3) UDP-3-O-(3-hydroxytetradecanoyl)-D-glucosamine => UDP-2,3-bis(3-hydroxytetradecanoyl)glucosamine. UDP-3-O-(3-hydroxytetradecanoyl)-D-glucosamine + (3R)-3-Hydroxytetradecanoyl-[acyl-carrier protein] <=> UDP-2,3-bis(3-hydroxytetradecanoyl)glucosamine + Acyl-carrier protein (R04550, EC 2.3.1.191). Catalysed by UDP-3-O-[3-hydroxymyristoyl] glucosamine N-acyltransferase: lpxD (MARI_05260).
4) UDP-2,3-bis(3-hydroxytetradecanoyl)glucosamine => Lipid X. UDP-2,3-bis(3-hydroxytetradecanoyl)glucosamine + H2O <=> UMP + Lipid X (R04549, EC 3.6.1.54). Catalysed by UDP-2,3-diacylglucosamine hydrolase: lpxH (MARI_15120).
5) UDP-2,3-bis(3-hydroxytetradecanoyl)glucosamine + Lipid X => Lipid A disaccharide. UDP-2,3-bis(3-hydroxytetradecanoyl)glucosamine + Lipid X <=> UDP + Lipid A disaccharide (R04606, EC 2.4.1.182). Catalysed by lipid-A-disaccharide synthase: lpxB (MARI_05290).
6) Lipid A disaccharide => 2,3,2'3'-Tetrakis(3-hydroxytetradecanoyl)-D-glucosaminyl-1,6-beta-D-glucosamine 1,4'-bisphosphate. ATP + Lipid A disaccharide <=> ADP + 2,3,2'3'-Tetrakis(3-hydroxytetradecanoyl)-D-glucosaminyl-1,6-beta-D-glucosamine 1,4'-bisphosphate (R04657, EC 2.7.1.130). Catalysed by tetraacyldisaccharide 4'-kinase: lpxK (MARI_14290).
7) 2,3,2'3'-Tetrakis(3-hydroxytetradecanoyl)-D-glucosaminyl-1,6-beta-D-glucosamine 1,4'-bisphosphate => 3-Deoxy-D-manno-octulosonyl-lipid IV(A). 2,3,2'3'-Tetrakis(3-hydroxytetradecanoyl)-D-glucosaminyl-1,6-beta-D-glucosamine 1,4'-bisphosphate + CMP-3-deoxy-D-manno-octulosonate <=> 3-Deoxy-D-manno-octulosonyl-lipid IV(A) + CMP (R04658, EC 2.4.99.12). Catalysed by 3-deoxy-D-manno-octulosonic-acid transferase: waaA (MARI_22560).
8) 3-Deoxy-D-manno-octulosonyl-lipid IV(A) => KDO2-lipid IVA. 3-Deoxy-D-manno-octulosonyl-lipid IV(A) + CMP-3-deoxy-D-manno-octulosonate <=> KDO2-lipid IVA + CMP (R05074, EC 2.4.99.13). Catalysed by 3-deoxy-D-manno-octulosonic-acid transferase: waaA.
9) KDO2-lipid IVA => Lauroyl-KDO2-lipid IV(A). Dodecanoyl-[acyl-carrier protein] + KDO2-lipid IVA <=> Lauroyl-KDO2-lipid IV(A) + Acyl-carrier protein (R05146, EC 2.3.1.241). Catalysed by Kdo2-lipid IVA lauroyltransferase/acyltransferase: lpxL_1 (MARI_22570), lpxL_2 (MARI_22630).
10) Lauroyl-KDO2-lipid IV(A) => KDO2-lipid A. Reaction R05075. No gene is listed for this step.

Further reactions
* 3-Deoxy-D-manno-octulosonyl-lipid IV(A) => 4-O-Phospho-alpha-Kdo-(2->6)-lipid IVA. 3-Deoxy-D-manno-octulosonyl-lipid IV(A) + ATP <=> 4-O-Phospho-alpha-Kdo-(2->6)-lipid IVA + ADP (R09767, EC 2.7.1.166). Catalysed by 3-deoxy-D-manno-octulosonic acid kinase: kdkA (MARI_22710).
* Octadecanoyl-[acyl-carrier protein] + H. pylori KDO2-lipid IVA <=> Stearoyl-KDO2-lipid IVA + Acyl-carrier protein (R12193, EC 2.3.1.-). Catalysed by Kdo2-lipid IVA lauroyltransferase/acyltransferase: lpxL_1, lpxL_2.
* 3-Deoxy-D-manno-octulosonyl-lipid IV(A) + CMP-3-deoxy-D-manno-octulosonate <=> Di[3-deoxy-D-manno-octulosonyl]-lipid IV(A) + CMP (R06285, EC 2.4.99.13). Catalysed by 3-deoxy-D-manno-octulosonic-acid transferase: waaA.

Compounds on the reference map, across all species
UDP-N-acetyl-alpha-D-glucosamine; D-Ribulose 5-phosphate; Acyl-carrier protein; D-Arabinose 5-phosphate; 3-Deoxy-D-manno-octulosonate; Octadecanoyl-[acyl-carrier protein]; CMP-3-deoxy-D-manno-octulosonate; 3-Deoxy-D-manno-octulosonate 8-phosphate; UDP-2,3-bis(3-hydroxytetradecanoyl)glucosamine; UDP-3-O-(3-hydroxytetradecanoyl)-N-acetylglucosamine; Lipid X; 2,3,2'3'-Tetrakis(3-hydroxytetradecanoyl)-D-glucosaminyl-1,6-beta-D-glucosamine 1,4'-bisphosphate; Lipid A disaccharide; Dodecanoyl-[acyl-carrier protein]; Sedoheptulose 7-phosphate; Tetradecanoyl-[acp]; UDP-3-O-(3-hydroxytetradecanoyl)-D-glucosamine; 3-Deoxy-D-manno-octulosonyl-lipid IV(A); KDO2-lipid IVA; KDO2-lipid A; Lauroyl-KDO2-lipid IV(A); ADP-D-glycero-beta-D-manno-heptose; ADP-L-glycero-beta-D-manno-heptose; D-glycero-beta-D-manno-Heptose 7-phosphate; D-glycero-beta-D-manno-Heptose 1-phosphate; D-glycero-beta-D-manno-Heptose 1,7-bisphosphate; 4-O-Phospho-alpha-Kdo-(2->6)-lipid IVA; D-glycero-alpha-D-manno-Heptose 7-phosphate; D-glycero-alpha-D-manno-Heptose 1,7-bisphosphate; D-glycero-alpha-D-manno-Heptose 1-phosphate; GDP-D-glycero-alpha-D-manno-heptose; Lipid IIA; alpha-Kdo-(2->4)-alpha-Kdo-(2->6)-[4-P-L-Ara4N]-lipid A; (9Z)-Hexadec-9-enoyl-KDO2-lipid IV(A); KDO2-lipid A 1-diphosphate; PEtN-KDO2-lipid A; KDO2-lipid A 1-(2-aminoethyl diphosphate); KDO2-lipid A 1,4'-bis(2-aminoethyl diphosphate); Lipid IVB; Deacyl-lipid IVB; Deacyl-lipid IVA; H. pylori KDO2-lipid A; Palmitoleoyl-myristoyl-KDO2-lipid A; 3'-O-Deacylated KDO2-lipid A; C16-KDO2-lipid A; 1-Dephospho-KDO2-lipid A; 1-PEtN-KDO2-lipid A; 1-PEtN-KDO-lipid A; 4'-Dephosphorylated 1-PEtN-KDO-lipid A; H. pylori KDO-lipid A; Stearoyl-KDO2-lipid IVA; Lipid IIB; (S)-2-Hydroxymyristate-modified lipid A; H. pylori KDO2-lipid IVA

This pathway is Lipopolysaccharide biosynthesis - Marinobacter sp. JH2.
KEGG pathway marj00540
Class: Metabolism > Glycan biosynthesis and metabolism

Lipopolysaccharide (LPS) is the major component of the outer membrane of Gram-negative bacteria consisting of three domains: a hydrophobic anchor called lipid A, a non-repeating core oligosaccharide (OS) and a repetitive glycan polymer called O-antigen or O-polysaccharide (O-PS). The enzymes for the biosynthesis of lipid A are well conserved among Gram-negative bacterial species. The core OS connecting lipid A with O-antigen is divided into inner and outer parts. Five core types, K-12 and R1-R4, are identified in Escherichia coli, with the common inner part composed of Kdo (ketodeoxyoctulosonic acid) and Hep (heptose) residues and the outer part made of various sugar residues. O-antigen is the most variable part used for serotyping of pathogenic Escherichia coli, where about 170 types are known. All three domains are involved in toxicity, pathogenicity, antimicrobial resistance and other activities.

Related pathways
* Pentose phosphate pathway; Amino sugar and nucleotide sugar metabolism
